Glycerophospholipid metabolism - Leuconostoc pseudomesenteroides
KEGG pathway lpse00564
Organism: Leuconostoc pseudomesenteroides (Prokaryotes > Bacteria > Bacilli > Leuconostoc)
Genes are placed on KEGG's reference pathway by orthology. The organism may not use every step.
Class: Metabolism > Lipid metabolism

Reactions
* Phosphatidate => CDP-diacylglycerol. CTP + Phosphatidate <=> Diphosphate + CDP-diacylglycerol (R01799, EC 2.7.7.41). Catalysed by phosphatidate cytidylyltransferase: FGL85_06030.
* 1,2-Diacyl-sn-glycerol => Phosphatidate. ATP + 1,2-Diacyl-sn-glycerol <=> ADP + Phosphatidate (R02240, EC 2.7.1.107). Catalysed by diacylglycerol kinase (ATP): FGL85_10390.
* sn-Glycero-3-phosphocholine => sn-Glycerol 3-phosphate + Choline. sn-Glycero-3-phosphocholine + H2O <=> Choline + sn-Glycerol 3-phosphate (R01030, EC 3.1.4.46). Catalysed by glycerophosphoryl diester phosphodiesterase: FGL85_07320, FGL85_06910, FGL85_10655.
* sn-Glycerol 3-phosphate <=> Glycerone phosphate. sn-Glycerol 3-phosphate + NAD+ <=> Glycerone phosphate + NADH + H+ (R00842, EC 1.1.1.94). Catalysed by glycerol-3-phosphate dehydrogenase (NAD(P)+): FGL85_05500.
* 1-Acyl-sn-glycerol 3-phosphate => Phosphatidate. Phosphatidate + CoA <=> 1-Acyl-sn-glycerol 3-phosphate + Acyl-CoA (R02241, EC 2.3.1.51). Catalysed by 1-acyl-sn-glycerol-3-phosphate acyltransferase: FGL85_06405.
* sn-Glycerol 3-phosphate <=> Glycerone phosphate. sn-Glycerol 3-phosphate + NADP+ <=> Glycerone phosphate + NADPH + H+ (R00844, EC 1.1.1.94). Catalysed by glycerol-3-phosphate dehydrogenase (NAD(P)+): FGL85_05500.
* sn-Glycerol 3-phosphate => 1-Acyl-sn-glycerol 3-phosphate. Acyl phosphate + sn-Glycerol 3-phosphate <=> 1-Acyl-sn-glycerol 3-phosphate + Orthophosphate (R12241, EC 2.3.1.275). Catalysed by acyl phosphate:glycerol-3-phosphate acyltransferase: plsY (FGL85_09250).
* sn-Glycero-3-phosphoethanolamine => Ethanolamine + sn-Glycerol 3-phosphate. sn-Glycero-3-phosphoethanolamine + H2O <=> Ethanolamine + sn-Glycerol 3-phosphate (R01470, EC 3.1.4.46). Catalysed by glycerophosphoryl diester phosphodiesterase: FGL85_07320, FGL85_06910, FGL85_10655.
* CDP-diacylglycerol => Phosphatidylglycerophosphate. CDP-diacylglycerol + sn-Glycerol 3-phosphate <=> CMP + Phosphatidylglycerophosphate (R01801, EC 2.7.8.5). Catalysed by CDP-diacylglycerol---glycerol-3-phosphate 3-phosphatidyltransferase: pgsA (FGL85_05435).
* Phosphatidylglycerol => Cardiolipin. 2 Phosphatidylglycerol <=> Cardiolipin + Glycerol (R07390, EC 2.7.8.-). Catalysed by cardiolipin synthase A/B: cls (FGL85_05415).
